Organism: Moorella mulderi DSM 14980. Proteins placed by automatic annotation (unreviewed entries).

Sub-pathway: CoA from (R)-pantothenate
Step 1 of 5: pantothenate kinase (EC 2.7.1.33). Genes: coaX (MOMUL_06520, A0A151B1Z7)
  (R)-pantothenate + ATP = (R)-4'-phosphopantothenate + ADP + H(+) [RHEA:16373]
Step 3 of 5: phosphopantothenoylcysteine decarboxylase (EC 4.1.1.36); phosphopantothenate--cysteine ligase (CTP) (EC 6.3.2.5). Genes: coaBC (MOMUL_11430, A0A151AY30)
  N-[(R)-4-phosphopantothenoyl]-L-cysteine + H(+) = (R)-4'-phosphopantetheine + CO2 [RHEA:16793]
  (R)-4'-phosphopantothenate + L-cysteine + CTP = N-[(R)-4-phosphopantothenoyl]-L-cysteine + CMP + diphosphate + H(+) [RHEA:19397]
Step 4 of 5: pantetheine-phosphate adenylyltransferase (EC 2.7.7.3). Genes: coaD (MOMUL_25140, A0A151AUE8)
  (R)-4'-phosphopantetheine + ATP + H(+) = 3'-dephospho-CoA + diphosphate [RHEA:19801]
Step 5 of 5: dephospho-CoA kinase (EC 2.7.1.24). Genes: coaE (MOMUL_24960, A0A151AUC0)
  3'-dephospho-CoA + ATP = ADP + CoA + H(+) [RHEA:18245]

Pathway: coenzyme A biosynthesis (cofactor biosynthesis) in Moorella mulderi DSM 14980.
